Organism: Pyrodictium occultum. Proteins placed by automatic annotation (unreviewed entries).

Sub-pathway: (S)-dihydroorotate from bicarbonate
Step 1 of 3: carbamoyl-phosphate synthase (glutamine-hydrolyzing) (EC 6.3.5.5); glutaminase (EC 3.5.1.2). Genes: carA (CF15_01895, A0A0V8RXA4)
  hydrogencarbonate + L-glutamine + 2 ATP + H2O = carbamoyl phosphate + L-glutamate + 2 ADP + phosphate + 2 H(+) [RHEA:18633]
  L-glutamine + H2O = L-glutamate + NH4(+) [RHEA:15889]
Step 1 of 3: carbamoyl-phosphate synthase (glutamine-hydrolyzing) (EC 6.3.5.5); carbamoyl-phosphate synthase (ammonia) (EC 6.3.4.16). Genes: carB (CF15_01890, A0A0V8RU73)
  hydrogencarbonate + L-glutamine + 2 ATP + H2O = carbamoyl phosphate + L-glutamate + 2 ADP + phosphate + 2 H(+) [RHEA:18633]
  hydrogencarbonate + NH4(+) + 2 ATP = carbamoyl phosphate + 2 ADP + phosphate + 2 H(+) [RHEA:18029]
Step 2 of 3: aspartate carbamoyltransferase (EC 2.1.3.2). Genes: pyrB (CF15_03350, A0A0V8RUW7)
  carbamoyl phosphate + L-aspartate = N-carbamoyl-L-aspartate + phosphate + H(+) [RHEA:20013]

Sub-pathway: UMP from orotate
Step 1 of 2: orotate phosphoribosyltransferase (EC 2.4.2.10). Genes: pyrE (CF15_03355, A0A0V8RUW6)
  orotidine 5'-phosphate + diphosphate = orotate + 5-phospho-alpha-D-ribose 1-diphosphate [RHEA:10380]

Not placed at a step:
Member. Genes: pyrD (CF15_06960, A0A0V8RXJ3)
  (S)-dihydroorotate + A = orotate + AH2 [RHEA:18073]
Other members. Genes: CF15_03360 (A0A0V8RUY8)

Pathway: UMP biosynthesis via de novo pathway (pyrimidine metabolism) in Pyrodictium occultum.
